7-cyano-7-deazaguanine biosynthesis in Chryseotalea sanaruensis

Class: Purine metabolism. Proteins placed by automatic annotation (unreviewed entries).

Member: 6-carboxytetrahydropterin synthase (EC 4.1.2.50). Genes: SanaruYs_19060 (A0A401U9T7), SanaruYs_31170 (A0A401UDA1)
  7,8-dihydroneopterin 3'-triphosphate + H2O = 6-carboxy-5,6,7,8-tetrahydropterin + triphosphate + acetaldehyde + 2 H(+) [RHEA:27966]
Member: 7-carboxy-7-deazaguanine synthase (EC 4.3.99.3). Genes: queE (SanaruYs_24630, A0A401UBF6)
  6-carboxy-5,6,7,8-tetrahydropterin + H(+) = 7-carboxy-7-carbaguanine + NH4(+) [RHEA:27974]
